D-alanine biosynthesis in Corynebacterium resistens DSM 45100

Class: Amino-acid biosynthesis. Proteins placed by automatic annotation (unreviewed entries).

Sub-pathway: D-alanine from L-alanine
Step 1 of 1: alanine racemase (EC 5.1.1.1). Genes: alr (CRES_1823, F8E1W3)
  L-alanine = D-alanine [RHEA:20249]
